One subsystem of EMBL GEMs Marinobacter psychrophilus 20041, a genome-scale metabolic model of Marinobacter psychrophilus 20041: 11 reactions and 14 genes.
The model file names no subsystems; reactions are grouped by the subsystem or pathway that their identifiers have in BiGG, VMH, KEGG or MetaCyc, so a group may be only a fragment of its pathway.

- L-Aspartate 4-semialdehyde + NADP+ + Phosphate <-> 4-Phospho-L-aspartate + H+ + NADPH in the cytosol. Aspartate-semialdehyde dehydrogenase (EC 1.2.1.11), encoded by WP_048385822.1.
- L-Aspartate + ATP <-> 4-Phospho-L-aspartate + ADP in the cytosol. Aspartate kinase (EC 2.7.2.4), encoded by WP_048383628.1 or WP_048384887.1.
- L-Allo-threonine + NADP+ <-> L-2-Amino-3-oxobutanoate + H+ + NADPH in the cytosol. L-allo-threonine dehydrogenase (EC 1.1.1.381), encoded by WP_048383746.1.
- L-Aspartate 4-semialdehyde + Pyruvate -> 2,3-Dihydrodipicolinate + H+ + 2 H2O in the cytosol. Dihydrodipicolinate synthase, encoded by WP_048386041.1 or WP_048388347.1.
- 2,3-Dihydrodipicolinate + H+ + NADPH -> NADP+ + 2,3,4,5-Tetrahydrodipicolinate in the cytosol. Dihydrodipicolinate reductase (NADPH) (EC 1.3.1.26), encoded by WP_048387764.1.
- H2O + Succinyl-CoA + 2,3,4,5-Tetrahydrodipicolinate -> CoA + N-Succinyl-2-L-amino-6-oxoheptanedioate in the cytosol. Tetrahydrodipicolinate succinylase (EC 2.3.1.117), encoded by WP_048384732.1.
- 2-Oxoglutarate + N-Succinyl-LL-2,6-diaminoheptanedioate <-> L-Glutamate + N-Succinyl-2-L-amino-6-oxoheptanedioate in the cytosol. Succinyldiaminopimelate transaminase (EC 2.6.1.17), encoded by WP_014872570.1 or WP_048384733.1.
- H2O + N-Succinyl-LL-2,6-diaminoheptanedioate -> LL-2,6-Diaminoheptanedioate + Succinate in the cytosol. Succinyl-diaminopimelate desuccinylase (EC 3.5.1.18), encoded by WP_048384731.1.
- LL-2,6-Diaminoheptanedioate <-> Meso-2,6-Diaminoheptanedioate in the cytosol. Diaminopimelate epimerase (EC 5.1.1.7), encoded by WP_048384229.1.
- Meso-2,6-Diaminoheptanedioate + H+ -> CO2 + L-Lysine in the cytosol. Diaminopimelate decarboxylase (EC 4.1.1.20), encoded by WP_048384228.1.
- H2O + O-Phospho-L-homoserine -> Phosphate + L-Threonine in the cytosol. Threonine synthase (EC 4.2.3.1), encoded by WP_048384544.1.

Subsystem: Threonine and Lysine Metabolism